Glycerolipid metabolism in Aureimonas jatrophae L7 484 KACC 16230 DSM 25025
Subsystem of EMBL GEMs Aureimonas jatrophae L7 484 KACC 16230 DSM 25025, a genome-scale metabolic model of Aureimonas jatrophae L7 484 KACC 16230 DSM 25025. It holds 3 reactions and 6 genes.
The model file names no subsystems; reactions are grouped by the subsystem or pathway that their identifiers have in BiGG, VMH, KEGG or MetaCyc, so a group may be only a fragment of its pathway.

1. Alcohol dehydrogenase  glycerol  NADP, EC 1.1.1.72
   D-Glyceraldehyde + H+ + NADPH → Glycerol + NADP+  (cytosol)
   Genes: WP_090667687.1 or WP_090674562.1

2. Dihydroxyacetone kinase, EC 2.7.1.29
   ATP + Dihydroxyacetone → ADP + Dihydroxyacetone phosphate + H+  (cytosol)
   Genes: WP_090670623.1 or WP_090675995.1 or WP_090676452.1

3. D-Glyceraldehyde dehydrogenase, EC 1.2.1.3
   D-Glyceraldehyde + H2O + NAD+ → (R)-Glycerate + 2 H+ + NADH  (cytosol)
   Genes: WP_090667534.1